# Biosynthesis of various plant secondary metabolites - Phaeobacter porticola
KEGG pathway php00999
Organism: Phaeobacter porticola (Prokaryotes > Bacteria > Alphaproteobacteria > Phaeobacter)
The steps and any description are KEGG's general ones. This genome's genes are matched to them by orthology.
Class: Metabolism > Biosynthesis of other secondary metabolites

## Reactions
* L-Methionine => S-Adenosyl-L-methionine. Orthophosphate + Diphosphate + S-Adenosyl-L-methionine <=> ATP + L-Methionine + H2O (R00177, EC 2.5.1.6). Catalysed by S-adenosylmethionine synthetase: metK (PhaeoP97_02876).
* cis-beta-D-Glucosyl-2-hydroxycinnamate => cis-2-Hydroxycinnamate. cis-beta-D-Glucosyl-2-hydroxycinnamate + H2O <=> cis-2-Hydroxycinnamate + D-Glucose (R04998, EC 3.2.1.21). Catalysed by beta-glucosidase: bglA (PhaeoP97_02536).
* 3-Dehydroshikimate => 3,5-Dehydroshikimate. 3-Dehydroshikimate + NADP+ <=> 3,5-Dehydroshikimate + NADPH + H+ (R12885, EC 1.1.1.25). Catalysed by shikimate dehydrogenase: aroE (PhaeoP97_03431).
